# RNA processing > pre-mRNA splicing > U2-type-intron-specific major spliceosome > U1 small nuclear ribonucleoprotein particle (snRNP) > accessory protein activities > pre-mRNA-processing protein (PRP39)

Organism: Allium sativum
Source: MapMan bin assignment (PLAZA 5.0)

Genes assigned to this bin (2):
- Asa1G02423
- Asa2G04214

Identifier: 16.2.1.1.5.3
Parent bin: RNA processing > pre-mRNA splicing > U2-type-intron-specific major spliceosome > U1 small nuclear ribonucleoprotein particle (snRNP) > accessory protein activities
